Glycine, serine and threonine metabolism in Myroides injenensis M09 0166
Subsystem of EMBL GEMs Myroides injenensis M09 0166, a genome-scale metabolic model of Myroides injenensis M09 0166. It holds 3 reactions.
The model file names no subsystems; reactions are grouped by the subsystem or pathway that their identifiers have in BiGG, VMH, KEGG or MetaCyc, so a group may be only a fragment of its pathway.

- Glycine betaine + L-Homocysteine → L-Methionine + N,N-Dimethylglycine in the cytosol. Betaine-homocysteine S-methyltransferase (EC 2.1.1.5), no gene assigned.
- FAD + H2O + N,N-Dimethylglycine ⇌ FADH2 + Formaldehyde + Sarcosine in the cytosol. DMGDH, no gene assigned.
- Glycine + H+ + Lipoylprotein → CO2 + S Aminomethyldihydrolipoylprotein in the cytosol. Glycine-cleavage complex (EC 1.4.4.2), no gene assigned.